Pentose phosphate pathway in Longibaculum muris DSM 29487
Subsystem of AGORA2 Longibaculum muris DSM 29487, a genome-scale metabolic model of Longibaculum muris DSM 29487, version 2.01. It holds 15 reactions and 22 genes.
Reactions are grouped by the subsystem they have in other AGORA2 strains.

1. Deoxyribokinase (DRBK), EC 2.7.1.15
   ATP + 2-deoxy-D-ribose → 2-deoxy-D-ribose 5-phosphate(2-) + ADP + H+  (cytoplasm)
   Genes: Longibaculum_muris_DSM_29487__.RAST.CDS.541 or Longibaculum_muris_DSM_29487__.RAST.CDS.2037

2. 2-Deoxy-D-ribose-5-phosphate acetaldehyde-lyase (DRPAr), EC 4.1.2.4
   2-deoxy-D-ribose 5-phosphate(2-) ⇌ Acetaldehyde + Glyceraldehyde 3-phosphate  (cytoplasm)
   Genes: Longibaculum_muris_DSM_29487__.RAST.CDS.1692 or Longibaculum_muris_DSM_29487__.RAST.CDS.1743 or Longibaculum_muris_DSM_29487__.RAST.CDS.2361

3. 2-dehydro-3-deoxy-D-gluconate-6-phosphate (EDA_R), EC 4.1.2.14
   2-Dehydro-3-deoxy-D-gluconate 6-phosphate ⇌ Glyceraldehyde 3-phosphate + Pyruvate  (cytoplasm)
   Genes: (Longibaculum_muris_DSM_29487__.RAST.CDS.1554 or Longibaculum_muris_DSM_29487__.RAST.CDS.507) and (Longibaculum_muris_DSM_29487__.RAST.CDS.2149 or Longibaculum_muris_DSM_29487__.RAST.CDS.1554 or Longibaculum_muris_DSM_29487__.RAST.CDS.507)

4. Transaldolase (TALA), EC 2.2.1.2
   Glyceraldehyde 3-phosphate + Sedoheptulose 7-phosphate ⇌ D-Erythrose 4-phosphate + D-Fructose 6-phosphate  (cytoplasm)
   Genes: Longibaculum_muris_DSM_29487__.RAST.CDS.1836

5. Sedoheptulose 1,7-bisphosphate D-glyceraldehyde-3-phosphate-lyase (FBA3), EC 4.1.2.13
   Sedoheptulose 1,7-bisphosphate ⇌ Dihydroxyacetone phosphate + D-Erythrose 4-phosphate  (cytoplasm)
   Genes: Longibaculum_muris_DSM_29487__.RAST.CDS.1482

6. Transketolase (TKT2), EC 2.2.1.1
   D-Erythrose 4-phosphate + D-xylulose 5-phosphate(2-) ⇌ D-Fructose 6-phosphate + Glyceraldehyde 3-phosphate  (cytoplasm)
   Genes: Longibaculum_muris_DSM_29487__.RAST.CDS.3180

7. Transketolase (TKT1), EC 2.2.1.1
   alpha-D-Ribose 5-phosphate + D-xylulose 5-phosphate(2-) ⇌ Glyceraldehyde 3-phosphate + Sedoheptulose 7-phosphate  (cytoplasm)
   Genes: Longibaculum_muris_DSM_29487__.RAST.CDS.3180

8. ATPSedoheptulose 7-phosphate 1-phosphotransferase (PFK_3), EC 2.7.1.11
   ATP + Sedoheptulose 7-phosphate → ADP + H+ + Sedoheptulose 1,7-bisphosphate  (cytoplasm)
   Genes: Longibaculum_muris_DSM_29487__.RAST.CDS.695 or Longibaculum_muris_DSM_29487__.RAST.CDS.2225 or Longibaculum_muris_DSM_29487__.RAST.CDS.1891 or Longibaculum_muris_DSM_29487__.RAST.CDS.1626

9. 2-Deoxy-D-Ribose 1-Phosphate 1, 5-Phosphomutase Ec:5.4.2.7 (r0570)
   2-Deoxy-D-ribose 1-phosphate ⇌ 2-deoxy-D-ribose 5-phosphate(2-)  (cytoplasm)
   Genes: Longibaculum_muris_DSM_29487__.RAST.CDS.2927

10. 6-Phosphogluconolactonase (PGL), EC 3.1.1.31
   6-phospho-D-glucono-1,5-lactone + H2O → 6-Phospho-D-gluconate + H+  (cytoplasm)
   Genes: Longibaculum_muris_DSM_29487__.RAST.CDS.1826 or Longibaculum_muris_DSM_29487__.RAST.CDS.67

11. Phosphopentomutase (PPM), EC 5.4.2.-, 5.4.2.2, 5.4.2.7
   alpha-D-Ribose 1-phosphate ⇌ alpha-D-Ribose 5-phosphate  (cytoplasm)
   Genes: Longibaculum_muris_DSM_29487__.RAST.CDS.2927

12. Phosphoribosylpyrophosphate Synthetase (PRPPS), EC 2.7.6.1
   ATP + alpha-D-Ribose 5-phosphate ⇌ AMP + H+ + 5-Phospho-alpha-D-ribose 1-diphosphate  (cytoplasm)
   Genes: Longibaculum_muris_DSM_29487__.RAST.CDS.1849

13. Ribose-5-Phosphate Isomerase (RPI), EC 5.3.1.6
   alpha-D-Ribose 5-phosphate ⇌ D-ribulose 5-phosphate(2-)  (cytoplasm)
   Genes: Longibaculum_muris_DSM_29487__.RAST.CDS.870 or Longibaculum_muris_DSM_29487__.RAST.CDS.2247

14. Ribulose 5-Phosphate 3-Epimerase (RPE), EC 5.1.3.1
   D-ribulose 5-phosphate(2-) ⇌ D-xylulose 5-phosphate(2-)  (cytoplasm)
   Genes: Longibaculum_muris_DSM_29487__.RAST.CDS.1679

15. Ribokinase (RBK), EC 2.7.1.15
   ATP + D-ribose → ADP + H+ + alpha-D-Ribose 5-phosphate  (cytoplasm)
   Genes: Longibaculum_muris_DSM_29487__.RAST.CDS.541 or Longibaculum_muris_DSM_29487__.RAST.CDS.2037

Genes: Longibaculum_muris_DSM_29487__.RAST.CDS.541, Longibaculum_muris_DSM_29487__.RAST.CDS.2037, Longibaculum_muris_DSM_29487__.RAST.CDS.1692, Longibaculum_muris_DSM_29487__.RAST.CDS.1743, Longibaculum_muris_DSM_29487__.RAST.CDS.2361, Longibaculum_muris_DSM_29487__.RAST.CDS.1554, Longibaculum_muris_DSM_29487__.RAST.CDS.507, Longibaculum_muris_DSM_29487__.RAST.CDS.2149, Longibaculum_muris_DSM_29487__.RAST.CDS.1482, Longibaculum_muris_DSM_29487__.RAST.CDS.695, Longibaculum_muris_DSM_29487__.RAST.CDS.2225, Longibaculum_muris_DSM_29487__.RAST.CDS.1891, Longibaculum_muris_DSM_29487__.RAST.CDS.1626, Longibaculum_muris_DSM_29487__.RAST.CDS.1826, Longibaculum_muris_DSM_29487__.RAST.CDS.67, Longibaculum_muris_DSM_29487__.RAST.CDS.2927, Longibaculum_muris_DSM_29487__.RAST.CDS.1849, Longibaculum_muris_DSM_29487__.RAST.CDS.1679, Longibaculum_muris_DSM_29487__.RAST.CDS.870, Longibaculum_muris_DSM_29487__.RAST.CDS.2247, Longibaculum_muris_DSM_29487__.RAST.CDS.1836, Longibaculum_muris_DSM_29487__.RAST.CDS.3180